Organism: Roseateles toxinivorans. Proteins placed by automatic annotation (unreviewed entries).

Sub-pathway: iminoaspartate from L-aspartate (dehydrogenase route)
Step 1 of 1: aspartate dehydrogenase (EC 1.4.1.21). Genes: nadX (DES47_102301, A0A4R6QNK3)
  L-aspartate + NADP(+) + H2O = oxaloacetate + NH4(+) + NADPH + H(+) [RHEA:11784]
  L-aspartate + NAD(+) + H2O = oxaloacetate + NH4(+) + NADH + H(+) [RHEA:11788]

Sub-pathway: iminoaspartate from L-aspartate (oxidase route)
Step 1 of 1: L-aspartate oxidase (EC 1.4.3.16). Genes: DES47_101394 (A0A4R6QSL8)
  L-aspartate + O2 = iminosuccinate + H2O2 [RHEA:25876]

Sub-pathway: nicotinate D-ribonucleotide from nicotinate
Step 1 of 1: nicotinate phosphoribosyltransferase (EC 6.3.4.21). Genes: pncB (DES47_101995, A0A4R6QV07)
  5-phospho-alpha-D-ribose 1-diphosphate + nicotinate + ATP + H2O = nicotinate beta-D-ribonucleotide + ADP + phosphate + diphosphate [RHEA:36163]

Sub-pathway: deamido-NAD(+) from nicotinate D-ribonucleotide
Step 1 of 1: nicotinate-nucleotide adenylyltransferase (EC 2.7.7.18). Genes: nadD (DES47_104276, A0A4V3CT61)
  nicotinate beta-D-ribonucleotide + ATP + H(+) = deamido-NAD(+) + diphosphate [RHEA:22860]

Sub-pathway: NAD(+) from deamido-NAD(+) (L-Gln route)
Step 1 of 1: NAD(+) synthase (glutamine-hydrolyzing) (EC 6.3.5.1). Genes: nadE (DES47_104315, A0A4R6QNI3)
  deamido-NAD(+) + L-glutamine + ATP + H2O = L-glutamate + AMP + diphosphate + NAD(+) + H(+) [RHEA:24384]

Sub-pathway: quinolinate from L-kynurenine
Step 2 of 3: kynureninase (EC 3.7.1.3). Genes: kynU (DES47_105130, A0A4R6QI35), kynU (DES47_102327, A0A4R6QQ24)
  3-hydroxy-L-kynurenine + H2O = 3-hydroxyanthranilate + L-alanine + H(+) [RHEA:25143]
  L-kynurenine + H2O = anthranilate + L-alanine + H(+) [RHEA:16813]
Step 3 of 3: 3-hydroxyanthranilate 3,4-dioxygenase (EC 1.13.11.6). Genes: nbaC (DES47_102299, A0A4V3CTJ7)
  3-hydroxyanthranilate + O2 = (2Z,4Z)-2-amino-3-carboxymuconate 6-semialdehyde [RHEA:17953]

Sub-pathway: quinolinate from iminoaspartate
Step 1 of 1: quinolinate synthase (EC 2.5.1.72). Genes: DES47_101397 (A0A4R6QRV1)
  iminosuccinate + dihydroxyacetone phosphate = quinolinate + phosphate + 2 H2O + H(+) [RHEA:25888]

Not placed at a step:
Other members. Genes: DES47_102111 (A0A4R6QN15)

Pathway: NAD(+) biosynthesis (cofactor biosynthesis) in Roseateles toxinivorans.
